Klebsiella_quasipneumoniae_IF2SW_B3 (RamanLab/Metabolic-Modelling-of-the-ISS-Microbiome): Reactions with no subsystem
Organism: Klebsiella quasipneumoniae
90 reactions.

1. rxn04132 (rxn04132_c0)
   H2O + 5-Hydroxyisourate -> CO2 + H+ + (R)-Allantoin  (cytosol)

2. rxn04133 (rxn04133_c0)
   H2O + 5-Hydroxyisourate -> CO2 + H+ + Allantoin  (cytosol)

3. stearoyl-cardiolipin synthase (rxn10336_c0)
   2 Phosphatidylglycerol dioctadecanoyl -> Glycerol + Stearoylcardiolipin (B. subtilis)  (cytosol)

4. GramNegativeBiomass auto biomass (bio1_biomass)
   0.352233 L-Valine + 0.00309647 Tetrahydrofolate + 0.00309647 Menaquinone 8 + 0.00309647 fe3 + 0.211073 L-Threonine + 0.00309647 ACP + 0.0908319 UTP + 0.00309647 Siroheme + 0.00309647 FAD + 0.010648 phosphatidylethanolamine dioctadecanoyl + 0.427934 L-Alanine + 0.010648 Dianteisoheptadecanoylphosphatidylglycerol + 0.241799 L-Isoleucine + 0.179456 L-Serine + 0.00309647 NADP + 0.0792636 L-Histidine + 0.010648 Anteisoheptadecanoylcardiolipin (B. subtilis) + 0.00309647 Fe2+ + 0.010648 Dianteisoheptadecanoylphosphatidylethanolamine + 0.00309647 Putrescine + 0.00309647 Zn2+ + 0.246697 L-Arginine + Protein biosynthesis + 0.00309647 NAD + 0.00309647 Ubiquinone-8 + 0.00309647 Cu2+ + 0.00309647 Sulfate + 0.00309647 S-Adenosyl-L-methionine + 0.154519 L-Phenylalanine + 0.00309647 Co2+ + 0.0320248 dCTP + 0.50987 Glycine + 0.010648 Diisoheptadecanoylphosphatidylglycerol + 0.0841036 CTP + 0.00309647 CoA + 0.00309647 Cl- + 0.010648 Isoheptadecanoylcardiolipin (B. subtilis) + 0.00309647 Mg + 40.1102 ATP + 0.200831 L-Aspartate + 0.00309647 Heme + 0.200831 L-Asparagine + 0.135407 GTP + 0.0320248 dGTP + 0.127801 L-Methionine + 0.0761465 L-Cysteine + 0.120677 L-Tyrosine + 0.00309647 TPP + 0.0250106 core oligosaccharide lipid A + 0.00309647 5-Methyltetrahydrofolate + 0.0250106 Bactoprenyl diphosphate + 0.219088 L-Glutamate + 0.00309647 K+ + 0.285438 L-Lysine + RNA transcription + 0.00309647 Mn2+ + 35.5403 H2O + DNA replication + 0.00309647 Calomide + 0.00309647 Ca2+ + 0.00309647 2-Demethylmenaquinone 8 + 0.375389 L-Leucine + 0.010648 Stearoylcardiolipin (B. subtilis) + 0.00309647 Riboflavin + 0.00309647 Spermidine + 0.219088 L-Glutamine + 0.00309647 GSH + 0.184355 L-Proline + 0.00309647 10-Formyltetrahydrofolate + 0.010648 Phosphatidylglycerol dioctadecanoyl + 0.0250106 Peptidoglycan polymer (n subunits) + 0.0472019 L-Tryptophan + 0.010648 Diisoheptadecanoylphosphatidylethanolamine + 0.00309647 Pyridoxal phosphate -> 39.9969 Phosphate + 0.0250106 Peptidoglycan polymer (n-1 subunits) + 0.00309647 Cobinamide + 0.484568 PPi + 40 ADP + 40 H+ + 0.00309647 apo-ACP + 0.00309647 Dimethylbenzimidazole + Biomass  (cytosol)

5. Peptidoglycan subunit synthesis (rxn10199_c0)
   Undecaprenyl-diphospho-N-acetylmuramoyl--N-acetylglucosamine-L-ala-D-glu-meso-2-6-diaminopimeloyl-D-ala-D-ala + Peptidoglycan polymer (n-1 subunits) -> Bactoprenyl diphosphate + Peptidoglycan polymer (n subunits)  (cytosol)

6. L-amino acid ligase (L-alanylglycine) (rxn09908_c0)
   ADP + H+ + L-alanylglycine + Phosphate -> Glycine + L-Alanine + ATP  (cytosol)

7. 2-octaprenylphenol hydroxylase (rxn12225_c0)
   2 2-Octaprenylphenol + O2 -> 2 2-Octaprenyl-6-hydroxyphenol  (cytosol)

8. sn-glycerol-3-phosphate:NADP+ 1-oxidoreductase (rxn00613_c0), EC 1.1.1.177
   NADPH + H+ + Glyceraldehyde3-phosphate -> Glycerol-3-phosphate + NADP  (cytosol)

9. isoheptadecanoyl-CDPdiacylglycerol:sn-glycerol-3-phosphate 3-phosphatidyltransferase (rxn10259_c0), EC 2.7.8.5
   CDP-1,2-diisoheptadecanoylglycerol + Glycerol-3-phosphate -> Diisoheptadecanoylphosphatidylglycerophosphate + CMP  (cytosol)

10. isoheptadecanoyl-Phosphatidylglycerophosphate phosphohydrolase (rxn10265_c0), EC 3.1.3.27
   H2O + Diisoheptadecanoylphosphatidylglycerophosphate -> Phosphate + Diisoheptadecanoylphosphatidylglycerol + H+  (cytosol)

11. isoheptadecanoyl-cardiolipin synthase (rxn10337_c0)
   2 Diisoheptadecanoylphosphatidylglycerol -> Isoheptadecanoylcardiolipin (B. subtilis) + Glycerol  (cytosol)

12. isoheptadecanoyl-glycerol-3-phosphate O-acyltransferase (rxn10205_c0), EC 2.3.1.15
   Glycerol-3-phosphate + fa11coa -> 1-isoheptadecanoyl-sn-glycerol 3-phosphate + CoA  (cytosol)

13. isoheptadecanoyl-1-acylglycerol-3-phosphate O-acyltransferase (rxn10214_c0), EC 2.3.1.51
   1-isoheptadecanoyl-sn-glycerol 3-phosphate + fa11coa -> H+ + 1,2-diisoheptadecanoyl-sn-glycerol 3-phosphate + CoA  (cytosol)

14. isoheptadecanoyl-phosphatidate cytidylyltransferase (rxn10220_c0), EC 2.7.7.41
   1,2-diisoheptadecanoyl-sn-glycerol 3-phosphate + CTP -> H+ + PPi + CDP-1,2-diisoheptadecanoylglycerol  (cytosol)

15. isoheptadecanoyl-CDPdiacylglycerol-serine O-phosphatidyltransferase (rxn10226_c0), EC 2.7.8.8
   L-Serine + CDP-1,2-diisoheptadecanoylglycerol -> 2 H+ + CMP + Diisoheptadecanoylphosphatidylserine  (cytosol)

16. isoheptadecanoyl-phosphatidylserine decarboxylase (rxn10232_c0), EC 4.1.1.65
   Diisoheptadecanoylphosphatidylserine + 2 H+ -> CO2 + Diisoheptadecanoylphosphatidylethanolamine  (cytosol)

17. anteisoheptadecanoyl-glycerol-3-phosphate O-acyltransferase (rxn10206_c0), EC 2.3.1.15
   Glycerol-3-phosphate + fa12coa -> 1-anteisoheptadecanoyl-sn-glycerol 3-phosphate + CoA  (cytosol)

18. anteisoheptadecanoyl-1-acylglycerol-3-phosphate O-acyltransferase (rxn10215_c0), EC 2.3.1.51
   fa12coa + 1-anteisoheptadecanoyl-sn-glycerol 3-phosphate -> CoA + 1,2-dianteisoheptadecanoyl-sn-glycerol 3-phosphate + H+  (cytosol)

19. anteisoheptadecanoyl-phosphatidate cytidylyltransferase (rxn10221_c0), EC 2.7.7.41
   1,2-dianteisoheptadecanoyl-sn-glycerol 3-phosphate + CTP -> CDP-1,2-dianteisoheptadecanoylglycerol + PPi + H+  (cytosol)

20. anteisoheptadecanoyl-CDPdiacylglycerol:sn-glycerol-3-phosphate 3-phosphatidyltransferase (rxn10260_c0), EC 2.7.8.5
   Glycerol-3-phosphate + CDP-1,2-dianteisoheptadecanoylglycerol -> CMP + Dianteisoheptadecanoylphosphatidylglycerophosphate  (cytosol)

21. anteisoheptadecanoyl-Phosphatidylglycerophosphate phosphohydrolase (rxn10266_c0), EC 3.1.3.27
   H2O + Dianteisoheptadecanoylphosphatidylglycerophosphate -> H+ + Dianteisoheptadecanoylphosphatidylglycerol + Phosphate  (cytosol)

22. anteisoheptadecanoyl-cardiolipin synthase (rxn10338_c0)
   2 Dianteisoheptadecanoylphosphatidylglycerol -> Glycerol + Anteisoheptadecanoylcardiolipin (B. subtilis)  (cytosol)

23. anteisoheptadecanoyl-CDPdiacylglycerol-serine O-phosphatidyltransferase (rxn10227_c0), EC 2.7.8.8
   CDP-1,2-dianteisoheptadecanoylglycerol + L-Serine -> CMP + 2 H+ + Dianteisoheptadecanoylphosphatidylserine  (cytosol)

24. anteisoheptadecanoyl-phosphatidylserine decarboxylase (rxn10233_c0), EC 4.1.1.65
   Dianteisoheptadecanoylphosphatidylserine + 2 H+ -> CO2 + Dianteisoheptadecanoylphosphatidylethanolamine  (cytosol)

25. NAD kinase (dTTP) (rxn10060_c0), EC 2.7.1.23
   H+ + NADP + dTDP -> NAD + TTP  (cytosol)

26. L-amino acid ligase (gly-gln) (rxn09925_c0)
   Phosphate + H+ + Gly-Gln + ADP -> ATP + L-Glutamine + Glycine  (cytosol)

27. menaquinone biosynthesis protein-related (rxn04675_c0), EC 4.1.3.-, 4.1.1.71, 2.5.1.64
   SHCHC + CO2 + Pyruvate -> 2-Oxoglutarate + Isochorismate + H+  (cytosol)

28. (3R)-3-Hydroxypalmitoyl-[acyl-carrier-protein] hydro-lyase (rxn13846_c0)
   H2O + Tetradecenoyl-ACP -> HMA  (cytosol)

29. rxn12008 (rxn12008_c0), EC 2.5.1.-
   Isopentenyldiphosphate + all-trans-Heptaprenyl diphosphate -> H+ + Farnesylfarnesylgeraniol + PPi  (cytosol)

30. L-Aspartate:ammonia ligase (ADP-forming) (rxn00339_c0), EC 6.3.1.4
   ADP + H+ + L-Asparagine + Phosphate -> NH3 + ATP + L-Aspartate  (cytosol)

31. Glycine:oxaloacetate aminotransferase (rxn00276_c0), EC 2.6.1.35
   Glyoxalate + L-Aspartate -> Glycine + Oxaloacetate  (cytosol)

32. 2-octaprenyl-6-methoxyphenol hydroxylase (rxn12224_c0)
   2-Octaprenyl-6-methoxyphenol + O2 -> H2O + 2-Octaprenyl-6-methoxy-1,4-benzoquinone  (cytosol)

33. L-amino acid ligase (ala-gln) (rxn09926_c0)
   Phosphate + H+ + ADP + Ala-Gln -> L-Glutamine + L-Alanine + ATP  (cytosol)

34. alpha-D-Glucose-1-phosphate:alpha-D-glucose-1-phosphate 4-alpha-D-glucosyltransferase (dephosphorylating) (rxn00703_c0), EC 2.4.1.139
   Maltose + 2 Phosphate -> H2O + 2 Glucose-1-phosphate  (cytosol)

35. S-adenosylmethione:2-demthylmenaquinone methyltransferase (menaquinone 7) (rxn13661_c0)
   S-Adenosyl-homocysteine + H+ + Menaquinone 7 -> S-Adenosyl-L-methionine + 2dmmq7  (cytosol)

36. Hydrogenobyrinate  <=> Hydrogenobyrinate a,c diamide (rxn11544_c0)
   Hydrogenobyrinate diamide + 2 ADP + 2 L-Glutamate + PPi + H+ -> 2 L-Glutamine + 2 ATP + H2O + Hydrogenobyrinate  (cytosol)

37. methionyl aminopeptidase (rxn12636_c0)
   H+ + H2O + met-L-ala-L -> L-Methionine + L-Alanine  (cytosol)

38. 3-deoxy-D-manno-octulosonate D-arabinose-lyase (pyruvate-forming) (rxn01151_c0), EC 4.1.2.23
   Pyruvate + D-Arabinose -> KDO  (cytosol)

39. 10-methyl-trans-dodec-2-enoyl-ACP:NADP+ oxidoreductase (A-specific) (rxn05374_c0), EC 1.3.1.0
   H+ + NADPH + 10-methyl-trans-dodec-2-enoyl-ACP -> NADP + 10-methyl-dodecanoyl-ACP  (cytosol)

40. 10-methyl-dodecanoyl-ACP:malonyl-[acyl-carrier-protein] C-acyltransferase (decarboxylating) (rxn05375_c0), EC 2.3.1.0
   Malonyl-acyl-carrierprotein- + 10-methyl-dodecanoyl-ACP -> CO2 + 12-methyl-3-oxo-tetra-decanoyl-ACP + ACP  (cytosol)

41. 3-methylbutanoyl-CoA:[acyl-carrier-protein] transferase (rxn05383_c0), EC 2.3.1.0
   Isovaleryl-CoA + ACP -> H+ + isovaleryl-ACP + CoA  (cytosol)

42. 3-methylbutanoyl-ACP:malonyl-[acyl-carrier-protein] C-acyltransferase (decarboxylating) (rxn05384_c0), EC 2.3.1.0
   isovaleryl-ACP + Malonyl-acyl-carrierprotein- -> CO2 + ACP + 5-methyl-3-oxo-hexanoyl-ACP  (cytosol)

43. 2-methylbutanoyl-CoA:[acyl-carrier-protein] transferase (rxn05358_c0), EC 2.3.1.0
   ACP + 2-Methylbutyryl-CoA -> 2-methylbutyryl-ACP + CoA + H+  (cytosol)

44. 4-methyl-3-oxo-hexanoyl-ACP:malonyl-[acyl-carrier-protein] C-acyltransferase (decarboxylating) (rxn05359_c0), EC 2.3.1.0
   2-methylbutyryl-ACP + Malonyl-acyl-carrierprotein- -> CO2 + 4-methyl-3-oxo-hexanoyl-ACP + ACP  (cytosol)

45. 4-methyl-3-oxo-hexanoyl-ACP:NADP+ oxidoreductase (rxn05360_c0), EC 1.1.1.0
   4-methyl-3-oxo-hexanoyl-ACP + H+ + NADPH -> 4-methyl-3-hydroxy-hexanoyl-ACP + NADP  (cytosol)

46. 4-methyl-3-hydroxy-hexanoyl-ACP hydro-lyase (rxn05361_c0), EC 4.2.1.0
   4-methyl-3-hydroxy-hexanoyl-ACP -> H2O + 4-methyl-trans-hex-2-enoyl-ACP  (cytosol)

47. 4-methyl-trans-hex-2-enoyl-ACP:NADP+ oxidoreductase (A-specific) (rxn05362_c0), EC 1.3.1.0
   NADPH + H+ + 4-methyl-trans-hex-2-enoyl-ACP -> NADP + 4-methyl-hexanoyl-ACP  (cytosol)

48. 4-methyl-hexanoyl-ACP:malonyl-[acyl-carrier-protein] C-acyltransferase (decarboxylating) (rxn05363_c0), EC 2.3.1.0
   4-methyl-hexanoyl-ACP + Malonyl-acyl-carrierprotein- -> ACP + 6-methyl-3-oxo-octanoyl-ACP + CO2  (cytosol)

49. 6-methyl-3-oxo-octanoyl-ACP:NADP+ oxidoreductase (rxn05364_c0), EC 1.1.1.0
   NADPH + H+ + 6-methyl-3-oxo-octanoyl-ACP -> NADP + 6-methyl-3-hydroxy-octanoyl-ACP  (cytosol)

50. 6-methyl-3-hydroxy-octanoyl-ACP hydro-lyase (rxn05365_c0), EC 4.2.1.0
   6-methyl-3-hydroxy-octanoyl-ACP -> 6-methyl-trans-oct-2-enoyl-ACP + H2O  (cytosol)

51. 6-methyl-trans-oct-2-enoyl-ACP:NADP+ oxidoreductase (A-specific) (rxn05366_c0), EC 1.3.1.0
   6-methyl-trans-oct-2-enoyl-ACP + NADPH + H+ -> NADP + 6-methyl-octanoyl-ACP  (cytosol)

52. 6-methyl-octanoyl-ACP:malonyl-[acyl-carrier-protein] C-acyltransferase (decarboxylating) (rxn05367_c0), EC 2.3.1.0
   Malonyl-acyl-carrierprotein- + 6-methyl-octanoyl-ACP -> ACP + 8-methyl-3-oxo-decanoyl-ACP + CO2  (cytosol)

53. 8-methyl-3-oxo-decanoyl-ACP:NADP+ oxidoreductase (rxn05368_c0), EC 1.1.1.0
   H+ + NADPH + 8-methyl-3-oxo-decanoyl-ACP -> NADP + 8-methyl-3-hydroxy-decanoyl-ACP  (cytosol)

54. 8-methyl-3-hydroxy-decanoyl-ACP hydro-lyase (rxn05369_c0), EC 4.2.1.0
   8-methyl-3-hydroxy-decanoyl-ACP -> 8-methyl-trans-dec-2-enoyl-ACP + H2O  (cytosol)

55. 8-methyl-trans-dec-2-enoyl-ACP:NADP+ oxidoreductase (A-specific) (rxn05370_c0), EC 1.3.1.0
   H+ + NADPH + 8-methyl-trans-dec-2-enoyl-ACP -> NADP + 8-methyl-decanoyl-ACP  (cytosol)

56. 8-methyl-decanoyl-ACP:malonyl-[acyl-carrier-protein] C-acyltransferase (decarboxylating) (rxn05371_c0), EC 2.3.1.0
   Malonyl-acyl-carrierprotein- + 8-methyl-decanoyl-ACP -> CO2 + 10-methyl-3-oxo-dodecanoyl-ACP + ACP  (cytosol)

57. 10-methyl-3-oxo-dodecanoyl-ACP:NADP+ oxidoreductase (rxn05372_c0), EC 1.1.1.0
   H+ + NADPH + 10-methyl-3-oxo-dodecanoyl-ACP -> NADP + 10-methyl-3-hydroxy-dodecanoyl-ACP  (cytosol)

58. 10-methyl-3-hydroxy-dodecanoyl-ACP hydro-lyase (rxn05373_c0), EC 4.2.1.0
   10-methyl-3-hydroxy-dodecanoyl-ACP -> 10-methyl-trans-dodec-2-enoyl-ACP + H2O  (cytosol)

59. 5-methyl-3-oxo-hexanoyl-ACP:NADP+ oxidoreductase (rxn05385_c0), EC 1.1.1.0
   NADPH + H+ + 5-methyl-3-oxo-hexanoyl-ACP -> NADP + 5-methyl-3-hydroxy-hexanoyl-ACP  (cytosol)

60. 5-methyl-3-hydroxy-hexanoyl-ACP hydro-lyase (rxn05386_c0), EC 4.2.1.0
   5-methyl-3-hydroxy-hexanoyl-ACP -> 5-methyl-trans-hex-2-enoyl-ACP + H2O  (cytosol)

61. 5-methyl-trans-hex-2-enoyl-ACP:NADP+ oxidoreductase (A-specific) (rxn05387_c0), EC 1.3.1.0
   H+ + NADPH + 5-methyl-trans-hex-2-enoyl-ACP -> NADP + 5-methyl-hexanoyl-ACP  (cytosol)

62. 5-methyl-hexanoyl-ACP:malonyl-[acyl-carrier-protein] C-acyltransferase (decarboxylating) (rxn05388_c0), EC 2.3.1.0
   5-methyl-hexanoyl-ACP + Malonyl-acyl-carrierprotein- -> CO2 + 7-methyl-3-oxo-octanoyl-ACP + ACP  (cytosol)

63. 7-methyl-3-oxo-octanoyl-ACP:NADP+ oxidoreductase (rxn05389_c0), EC 1.1.1.0
   7-methyl-3-oxo-octanoyl-ACP + H+ + NADPH -> NADP + 7-methyl-3-hydroxy-octanoyl-ACP  (cytosol)

64. 7-methyl-3-hydroxy-octanoyl-ACP hydro-lyase (rxn05390_c0), EC 4.2.1.0
   7-methyl-3-hydroxy-octanoyl-ACP -> H2O + 7-methyl-trans-oct-2-enoyl-ACP  (cytosol)

65. 7-methyl-trans-oct-2-enoyl-ACP:NAD+ oxidoreductase (A-specific) (rxn05440_c0), EC 1.3.1.0
   NADH + H+ + 7-methyl-trans-oct-2-enoyl-ACP -> 7-methyl-octanoyl-ACP + NAD  (cytosol)

66. 7-methyl-octanoyl-ACP:malonyl-[acyl-carrier-protein] C-acyltransferase (decarboxylating) (rxn05392_c0), EC 2.3.1.0
   Malonyl-acyl-carrierprotein- + 7-methyl-octanoyl-ACP -> 9-methyl-3-oxo-decanoyl-ACP + ACP + CO2  (cytosol)

67. 9-methyl-3-oxo-decanoyl-ACP:NADP+ oxidoreductase (rxn05393_c0), EC 1.1.1.0
   NADPH + 9-methyl-3-oxo-decanoyl-ACP + H+ -> 9-methyl-3-hydroxy-decanoyl-ACP + NADP  (cytosol)

68. 9-methyl-3-hydroxy-decanoyl-ACP hydro-lyase (rxn05394_c0), EC 4.2.1.0
   9-methyl-3-hydroxy-decanoyl-ACP -> 9-methyl-trans-dec-2-enoyl-ACP + H2O  (cytosol)

69. 9-methyl-trans-dec-2-enoyl-ACP:NADP+ oxidoreductase (A-specific) (rxn05395_c0), EC 1.3.1.0
   9-methyl-trans-dec-2-enoyl-ACP + H+ + NADPH -> 9-methyl-decanoyl-ACP + NADP  (cytosol)

70. 9-methyl-decanoyl-ACP:malonyl-[acyl-carrier-protein] C-acyltransferase (decarboxylating) (rxn05396_c0), EC 2.3.1.0
   9-methyl-decanoyl-ACP + Malonyl-acyl-carrierprotein- -> CO2 + 11-methyl-3-oxo-dodecanoyl-ACP + ACP  (cytosol)

71. 11-methyl-3-oxo-dodecanoyl-ACP:NADP+ oxidoreductase (rxn05397_c0), EC 1.1.1.0
   NADPH + H+ + 11-methyl-3-oxo-dodecanoyl-ACP -> NADP + 11-methyl-3-hydroxy-dodecanoyl-ACP  (cytosol)

72. 11-methyl-3-hydroxy-dodecanoyl-ACP hydro-lyase (rxn05398_c0), EC 4.2.1.0
   11-methyl-3-hydroxy-dodecanoyl-ACP -> 11-methyl-trans-dodec-2-enoyl-ACP + H2O  (cytosol)

73. 11-methyl-trans-dodec-2-enoyl-ACP:NAD+ oxidoreductase (A-specific) (rxn05442_c0), EC 1.3.1.0
   11-methyl-trans-dodec-2-enoyl-ACP + H+ + NADH -> 11-methyl-dodecanoyl-ACP + NAD  (cytosol)

74. 11-methyl-dodecanoyl-ACP:malonyl-[acyl-carrier-protein] C-acyltransferase (decarboxylating) (rxn05400_c0), EC 2.3.1.0
   Malonyl-acyl-carrierprotein- + 11-methyl-dodecanoyl-ACP -> 13-methyl-3-oxo-tetra-decanoyl-ACP + ACP + CO2  (cytosol)

75. 13-methyl-3-oxo-tetra-decanoyl-ACP:NADP+ oxidoreductase (rxn05401_c0), EC 1.1.1.0
   NADPH + H+ + 13-methyl-3-oxo-tetra-decanoyl-ACP -> 13-methyl-3-hydroxy-tetra-decanoyl-ACP + NADP  (cytosol)

76. 13-methyl-3-hydroxy-tetra-decanoyl-ACP hydro-lyase (rxn05402_c0), EC 4.2.1.0
   13-methyl-3-hydroxy-tetra-decanoyl-ACP -> H2O + 13-methyl-trans-tetra-dec-2-enoyl-ACP  (cytosol)

77. 13-methyl-trans-tetra-dec-2-enoyl-ACP:NADP+ oxidoreductase (A-specific) (rxn05403_c0), EC 1.3.1.0
   13-methyl-trans-tetra-dec-2-enoyl-ACP + H+ + NADPH -> 13-methyl-tetra-decanoyl-ACP + NADP  (cytosol)

78. 13-methyl-tetra-decanoyl-ACP:malonyl-[acyl-carrier-protein] C-acyltransferase (decarboxylating) (rxn05404_c0), EC 2.3.1.0
   Malonyl-acyl-carrierprotein- + 13-methyl-tetra-decanoyl-ACP -> 15-methyl-3-oxo-hexa-decanoyl-ACP + ACP + CO2  (cytosol)

79. 15-methyl-3-oxo-hexa-decanoyl-ACP:NADP+ oxidoreductase (rxn05405_c0), EC 1.1.1.0
   H+ + NADPH + 15-methyl-3-oxo-hexa-decanoyl-ACP -> 15-methyl-3-hydroxy-hexa-decanoyl-ACP + NADP  (cytosol)

80. 15-methyl-3-hydroxy-hexa-decanoyl-ACP hydro-lyase (rxn05406_c0), EC 4.2.1.0
   15-methyl-3-hydroxy-hexa-decanoyl-ACP -> 15-methyl-trans-hexa-dec-2-enoyl-ACP + H2O  (cytosol)

81. 15-methyl-trans-hexa-dec-2-enoyl-ACP:NADP+ oxidoreductase (A-specific) (rxn05407_c0), EC 1.3.1.0
   15-methyl-trans-hexa-dec-2-enoyl-ACP + H+ + NADPH -> NADP + 15-methyl-hexa-decanoyl-ACP  (cytosol)

82. 15-methyl-hexa-decanoyl-ACP:[acyl-carrier-protein] transferase (rxn05454_c0), EC 2.3.1.0
   2 H+ + CoA + 15-methyl-hexa-decanoyl-ACP -> fa11coa + ACP  (cytosol)

83. 12-methyl-3-oxo-tetra-decanoyl-ACP:NADP+ oxidoreductase (rxn05376_c0), EC 1.1.1.0
   12-methyl-3-oxo-tetra-decanoyl-ACP + NADPH + H+ -> 12-methyl-3-hydroxy-tetra-decanoyl-ACP + NADP  (cytosol)

84. 12-methyl-3-hydroxy-tetra-decanoyl-ACP hydro-lyase (rxn05377_c0), EC 4.2.1.0
   12-methyl-3-hydroxy-tetra-decanoyl-ACP -> H2O + 12-methyl-trans-tetra-dec-2-enoyl-ACP  (cytosol)

85. 12-methyl-trans-tetra-dec-2-enoyl-ACP:NADP+ oxidoreductase (A-specific) (rxn05378_c0), EC 1.3.1.0
   NADPH + H+ + 12-methyl-trans-tetra-dec-2-enoyl-ACP -> NADP + 12-methyl-tetra-decanoyl-ACP  (cytosol)

86. 12-methyl-tetra-decanoyl-ACP:malonyl-[acyl-carrier-protein] C-acyltransferase (decarboxylating) (rxn05379_c0), EC 2.3.1.0
   Malonyl-acyl-carrierprotein- + 12-methyl-tetra-decanoyl-ACP -> 14-methyl-3-oxo-hexa-decanoyl-ACP + CO2 + ACP  (cytosol)

87. 14-methyl-3-oxo-hexa-decanoyl-ACP:NADP+ oxidoreductase (rxn05380_c0), EC 1.1.1.0
   H+ + NADPH + 14-methyl-3-oxo-hexa-decanoyl-ACP -> NADP + 14-methyl-3-hydroxy-hexa-decanoyl-ACP  (cytosol)

88. 14-methyl-3-hydroxy-hexa-decanoyl-ACP hydro-lyase (rxn05381_c0), EC 4.2.1.0
   14-methyl-3-hydroxy-hexa-decanoyl-ACP -> 14-methyl-trans-hexa-dec-2-enoyl-ACP + H2O  (cytosol)

89. 14-methyl-trans-hexa-dec-2-enoyl-ACP:NADP+ oxidoreductase (A-specific) (rxn05382_c0), EC 1.3.1.0
   H+ + NADPH + 14-methyl-trans-hexa-dec-2-enoyl-ACP -> 14-methyl-hexa-decanoyl-ACP + NADP  (cytosol)

90. 14-methyl-hexa-decanoyl-ACP:[acyl-carrier-protein] transferase (rxn05452_c0), EC 2.3.1.0
   CoA + 2 H+ + 14-methyl-hexa-decanoyl-ACP -> fa12coa + ACP  (cytosol)